One subsystem of AGORA2 Cetobacterium somerae ATCC BAA 47401, a genome-scale metabolic model of Cetobacterium somerae ATCC BAA 47401, version 2.01: 22 reactions and 32 genes.

1. aldehyde dehydrogenase (aminoacetaldehyde, nad[c]), EC 1.2.1.3
   Aminoacetaldehyde + H2O + NAD+ <-> Glycine + 2 H+ + NADH  (cytosol)
   Genes: g.209858.CDS.1882

2. alcohol dehydrogenase (glycerol), EC 1.1.1.1
   D-Glyceraldehyde + H+ + NADH <-> Glycerol + NAD+  (cytosol)
   Genes: g.209858.CDS.1906 or g.209858.CDS.816 or g.209858.CDS.2266 or g.209858.CDS.1376

3. alcohol dehydrogenase (butanol), EC 1.1.1.-
   butanol + NAD+ <-> Butanal + H+ + NADH  (cytosol)
   Genes: unknown gene and (g.209858.CDS.850 or g.209858.CDS.2384)

4. Dihydroxyacetone phosphotransferase, EC 2.7.1.121
   glycerone + Phosphoenolpyruvate -> Dihydroxyacetone phosphate + Pyruvate  (cytosol)
   Genes: g.209858.CDS.91 or g.209858.CDS.91 or g.209858.CDS.582 or g.209858.CDS.799

5. Methylglyoxal Synthase, EC 4.2.3.3
   Dihydroxyacetone phosphate -> methylglyoxal + phosphate  (cytosol)
   Genes: g.209858.CDS.941

6. Lactoylglutathione Lyase, EC 4.4.1.5
   Reduced glutathione + methylglyoxal -> (R)-S-lactoylglutathionate(1-)  (cytosol)
   Genes: g.209858.CDS.1470

7. Hydroxyacylglutathione Hydrolase, EC 3.1.2.6
   H2O + (R)-S-lactoylglutathionate(1-) -> Reduced glutathione + H+ + D-lactate  (cytosol)
   Genes: g.209858.CDS.46

8. D-Lactate dehydrogenase irreversible, EC 1.1.2.4, 1.1.2.5
   2 Ferricytochrome c + D-lactate -> 2 Ferrocytochrome C + 2 H+ + Pyruvate  (cytosol)
   Genes: g.209858.CDS.1508

9. D-Lactate Dehydrogenase, EC 1.1.1.28
   D-lactate + NAD+ <-> H+ + NADH + Pyruvate  (cytosol)
   Genes: g.209858.CDS.1508 or g.209858.CDS.1508

10. pyruvate formate lyase, EC 2.3.1.54
   CoA + Pyruvate -> Acetyl-CoA + Formate  (cytosol)
   Genes: (g.209858.CDS.1814 or g.209858.CDS.1115) or (g.209858.CDS.1256 or g.209858.CDS.1484)

11. acetaldehyde dehydrogenase (acetylating), EC 1.2.1.10
   Acetaldehyde + CoA + NAD+ <-> Acetyl-CoA + H+ + NADH  (cytosol)
   Genes: g.209858.CDS.2266

12. Acetyl-CoA:carbon-dioxide ligase (ADP-forming), EC 6.4.1.2
   Acetyl-CoA + Carboxybiotin-carboxyl-carrier protein -> Holocarboxylase (biotin covalent bound to Lys residue of apoC) + Malonyl-CoA  (cytosol)
   Genes: g.209858.CDS.1510 and g.209858.CDS.1268

13. Pyruvate-flavodoxin oxidoreductase (EC 1.2.7.-), EC 1.2.7.1
   Acetyl-CoA + CO2 + Reduced ferredoxin <-> CoA + Oxidized ferredoxin + H+ + Pyruvate  (cytosol)
   Genes: g.209858.CDS.2237 or g.209858.CDS.2371 or g.209858.CDS.2388 or g.209858.CDS.2576 or g.209858.CDS.1049

14. phosphotransacetylase, EC 2.3.1.8
   Acetyl-CoA + phosphate <-> Acetyl phosphate + CoA  (cytosol)
   Genes: g.209858.CDS.1476

15. acetate kinase, EC 2.7.2.1
   Acetate + ATP <-> Acetyl phosphate + ADP  (cytosol)
   Genes: g.209858.CDS.1427

16. acylphosphatase (2), EC 3.6.1.7
   Acetyl phosphate + H2O -> Acetate + H+ + phosphate  (cytosol)
   Genes: g.209858.CDS.1654

17. D-lactate dehydrogenase, EC 1.1.2.4
   D-lactate + Ubiquinone-8 -> Pyruvate + Ubiquinol-8  (cytosol)
   Genes: g.209858.CDS.1508

18. S lactate acetaldehyde lyase formate forming
   L-lactate -> Acetaldehyde + Formate  (cytosol)
   Genes: g.209858.CDS.240

19. L-Lactate dehydrogenase, irreversible
   2 Ferricytochrome c + L-lactate -> 2 Ferrocytochrome C + 2 H+ + Pyruvate  (cytosol)
   Genes: g.209858.CDS.695

20. L-Lactate dehydrogenase (ubiquinone), EC 1.1.2.3
   L-lactate + Ubiquinone-8 -> Pyruvate + Ubiquinol-8  (cytosol)
   Genes: g.209858.CDS.695

21. L-Lactate dehydrogenase (menaquinone), EC 1.1.2.3
   L-lactate + Menaquinone 8 -> Menaquinol 8 + Pyruvate  (cytosol)
   Genes: g.209858.CDS.695

22. Malic Enzyme (NADP), EC 1.1.1.40
   L-malate + NADP+ -> CO2 + NADPH + Pyruvate  (cytosol)
   Genes: g.209858.CDS.1483 or g.209858.CDS.2751

Genes: g.209858.CDS.1882, g.209858.CDS.2266, g.209858.CDS.1510, g.209858.CDS.1268, g.209858.CDS.1427, g.209858.CDS.1654, g.209858.CDS.1906, g.209858.CDS.816, g.209858.CDS.1376, g.209858.CDS.850, g.209858.CDS.2384, g.209858.CDS.91, g.209858.CDS.582, g.209858.CDS.799, g.209858.CDS.1508, g.209858.CDS.46, g.209858.CDS.240, g.209858.CDS.1470, g.209858.CDS.695, g.209858.CDS.1483, g.209858.CDS.2751, g.209858.CDS.941, g.209858.CDS.1814, g.209858.CDS.1115, g.209858.CDS.1256, g.209858.CDS.1484, g.209858.CDS.2237, g.209858.CDS.2371, g.209858.CDS.2388, g.209858.CDS.2576, g.209858.CDS.1049, g.209858.CDS.1476

Subsystem: Pyruvate metabolism